AGORA2 Anaerostipes caccae ERR2221232: Phenylalanine metabolism
Organism: Anaerostipes caccae ERR2221232
10 reactions and 15 genes.

reaction | equation | compartment | EC | gene rule | PMID
DDPA: 3-deoxy-D-arabino-heptulosonate 7-phosphate synthetase | D-Erythrose 4-phosphate + H2O + Phosphoenolpyruvate -> 2-Dehydro-3-deoxy-D-arabino-heptonate 7-phosphate + phosphate | cytosol | 4.1.2.15 | ERR2221232.contigs.RAST.CDS.2995 and unknown gene and ERR2221232.contigs.RAST.CDS.1526 | -
DHQS: 3-dehydroquinate synthase | 2-Dehydro-3-deoxy-D-arabino-heptonate 7-phosphate -> 3-Dehydroquinate + phosphate | cytosol | 4.2.3.4 | ERR2221232.contigs.RAST.CDS.780 | -
DHQTi: 3-dehydroquinate dehydratase, irreversible | 3-Dehydroquinate -> 3-Dehydroshikimate + H2O | cytosol | 4.2.1.10 | ERR2221232.contigs.RAST.CDS.1856 or ERR2221232.contigs.RAST.CDS.1845 | -
SHK3Dr: shikimate dehydrogenase | 3-Dehydroshikimate + H+ + NADPH <-> NADP+ + Shikimate | cytosol | 1.1.1.25 | ERR2221232.contigs.RAST.CDS.1858 or ERR2221232.contigs.RAST.CDS.1852 or ERR2221232.contigs.RAST.CDS.1990 | -
SHKK: shikimate kinase | ATP + Shikimate -> ADP + H+ + Shikimate 5-phosphate | cytosol | 2.7.1.71 | ERR2221232.contigs.RAST.CDS.1175 or ERR2221232.contigs.RAST.CDS.1837 | -
PSCVT: 3-phosphoshikimate 1-carboxyvinyltransferase | Phosphoenolpyruvate + Shikimate 5-phosphate <-> 5-O-(1-Carboxyvinyl)-3-phosphoshikimate + phosphate | cytosol | 2.5.1.19 | ERR2221232.contigs.RAST.CDS.3213 | -
CHORS: chorismate synthase | 5-O-(1-Carboxyvinyl)-3-phosphoshikimate -> chorismate + phosphate | cytosol | 4.2.3.5 | ERR2221232.contigs.RAST.CDS.3012 | -
LARGNAT: L-arogenate:2-oxoglutarate aminotransferase | L-Arogenate + Oxaloacetate <-> L-aspartate + Prephenate | cytosol | 2.6.1.57 | ERR2221232.contigs.RAST.CDS.431 | -
PPNDH: prephenate dehydratase | H+ + Prephenate -> CO2 + H2O + keto-phenylpyruvate | cytosol | 4.2.1.51 | ERR2221232.contigs.RAST.CDS.2645 | -
PHETA1: Phenylalanine Transaminase | 2-Oxoglutarate + L-phenylalanine <-> L-glutamate + keto-phenylpyruvate | cytosol | 2.6.1.1, 2.6.1.42, 2.6.1.5, 2.6.1.57, 2.6.1.58, 2.6.1.9 | ERR2221232.contigs.RAST.CDS.431 or (unknown gene and ERR2221232.contigs.RAST.CDS.432) | -